MMP27: predicted functional interactions
Reactome functional interaction network. Organism: Homo sapiens.

MMP27 has a predicted functional interaction (classifier score) with MMP1 (0.94), MMP10 (0.97), MMP16 (0.94), MMP2 (0.91), MMP24 (0.91), MMP26 (0.89), MMP8 (0.97), MMP9 (0.91).